Organism: Amorphotheca resinae ATCC 22711. Proteins placed by automatic annotation (unreviewed entries).

Sub-pathway: (4-hydroxyphenyl)pyruvate from prephenate (NADP(+) route)
Step 1 of 1: prephenate dehydrogenase (NADP(+)) (EC 1.3.1.13). Genes: M430DRAFT_36971 (A0A2T3ATC1)
  prephenate + NADP(+) = 3-(4-hydroxyphenyl)pyruvate + CO2 + NADPH [RHEA:21640]

Pathway: L-tyrosine biosynthesis (amino-acid biosynthesis) in Amorphotheca resinae ATCC 22711.
